(R)-pantothenate biosynthesis in Nonlabens arenilitoris

Class: Cofactor biosynthesis. Proteins placed by automatic annotation (unreviewed entries).

Sub-pathway: (R)-pantoate from 3-methyl-2-oxobutanoate
Step 1 of 2: 3-methyl-2-oxobutanoate hydroxymethyltransferase (EC 2.1.2.11). Genes: panB (BST92_13995, A0A2S7UEW0)
  (6R)-5,10-methylene-5,6,7,8-tetrahydrofolate + 3-methyl-2-oxobutanoate + H2O = 2-dehydropantoate + (6S)-5,6,7,8-tetrahydrofolate [RHEA:11824]

Sub-pathway: beta-alanine from L-aspartate
Step 1 of 1: aspartate 1-decarboxylase (EC 4.1.1.11). Genes: panD (BST92_05230, A0A2S7U9U6)
  L-aspartate + H(+) = beta-alanine + CO2 [RHEA:19497]

Sub-pathway: (R)-pantothenate from (R)-pantoate and beta-alanine
Step 1 of 1: pantoate--beta-alanine ligase (AMP-forming) (EC 6.3.2.1). Genes: panC (BST92_05225, A0A2S7U9R4)
  (R)-pantoate + beta-alanine + ATP = (R)-pantothenate + AMP + diphosphate + H(+) [RHEA:10912]
